Organism: Brassica oleracea
Source: MapMan bin assignment (PLAZA 5.0)

Catalytic subunit (2):
BolC1t03114H, BolC7t44058H

Regulatory subunit (4):
BolC3t14478H, BolC4t23345H, BolC4t27619H, BolC2t06747H

MapMan bin: Amino acid metabolism > biosynthesis > aspartate family > aspartate-derived amino acids > isoleucine > acetolactate synthase complex
Identifier: 4.1.2.2.8.3
Parent bin: Amino acid metabolism > biosynthesis > aspartate family > aspartate-derived amino acids > isoleucine
Child terms with annotated genes: Amino acid metabolism > biosynthesis > aspartate family > aspartate-derived amino acids > isoleucine > acetolactate synthase complex > catalytic subunit (2); Amino acid metabolism > biosynthesis > aspartate family > aspartate-derived amino acids > isoleucine > acetolactate synthase complex > regulatory subunit (4)
